MapMan bin: Cell division > cell cycle organisation > metaphase to anaphase transition > Anaphase-Promoting Complex/Cyclosome (APC/C)-dependent ubiquitination > APC/C E3 ubiquitin protein ligase complex > catalytic core subcomplex > component APC10
Species: Beta vulgaris subsp. vulgaris
Database: MapMan bin assignment (MapMan store resource 534)
Identifier: 13.2.4.1.1.3.2
Parent bin: Cell division > cell cycle organisation > metaphase to anaphase transition > Anaphase-Promoting Complex/Cyclosome (APC/C)-dependent ubiquitination > APC/C E3 ubiquitin protein ligase complex > catalytic core subcomplex

Genes assigned to this bin (1):
- bv4_091840_cgaj
